Glycolate biosynthesis in Sphingomonas melonis

Class: Organic acid metabolism. Proteins placed by automatic annotation (unreviewed entries).

Sub-pathway: glycolate from 2-phosphoglycolate
Step 1 of 1: phosphoglycolate phosphatase (EC 3.1.3.18). Genes: HD841_001070 (A0A7Y9K0W4)
  2-phosphoglycolate + H2O = glycolate + phosphate [RHEA:14369]
